Isoprenoid biosynthesis in Novisyntrophococcus fermenticellae JN500902

Genome GCF_018866245.1 (Clostridia); 10 of 18 orthologous groups present.

- GpsA, Glycerol-3-phosphate dehydrogenase (COG0240; EC 1.1.1.94): KNL20_RS08255 (WP_230397308.1, 337 aa)
- DAK1, Dihydroxyacetone kinase (COG2376; EC 2.7.1.29;EC 2.7.1.121): KNL20_RS12515 (WP_230398068.1, 208 aa), KNL20_RS12520 (WP_230398069.1, 331 aa)
- GldA, Glycerol dehydrogenase (COG0371; EC 1.1.1.6): KNL20_RS02300 (WP_230399044.1, 365 aa), KNL20_RS05880 (WP_230399680.1, 424 aa)
- Dxr, 1-deoxy-D-xylulose 5-phosphate reductoisomerase (COG0743; EC 1.1.1.267): KNL20_RS09700 (WP_230397562.1, 382 aa)
- IspA, Geranylgeranyl pyrophosphate synthase (COG0142; EC 2.5.1.10): KNL20_RS00850 (WP_230398812.1, 318 aa), KNL20_RS11585 (WP_230397901.1, 298 aa)
- IspD, 2-C-methyl-D-erythritol 4-phosphate cytidylyltransferase (COG1211; EC 2.7.7.60): KNL20_RS02260 (WP_230399042.1, 236 aa)
- IspE, 4-diphosphocytidyl-2-C-methyl-D-erythritol 2-phosphate synthase (COG1947; EC 2.7.1.148): KNL20_RS14005 (WP_230398346.1, 288 aa)
- IspF, 2-C-methyl-D-erythritol 2,4-cyclodiphosphate synthase (COG0245; EC 4.6.1.12): KNL20_RS05885 (WP_230399681.1, 180 aa)
- IspG, 4-hydroxy-3-methylbut-2-enyl diphosphate synthase IspG/GcpE (COG0821; EC 1.17.7.1;EC 1.17.7.3): KNL20_RS02715 (WP_230399120.1, 353 aa)
- IspH, 4-Hydroxy-3-methylbut-2-enyl diphosphate reductase IspH (COG0761; EC 1.17.7.4): KNL20_RS06905 (WP_230399861.1, 637 aa)
Not found in this genome: GlpA (COG0578), PksG (COG3425), HMG1 (COG1257), ERG12 (COG1577), ERG8 (COG3890), MVD1 (COG3407), Idi (COG1443), LldD (COG1304)
